L-valine degradation in Pseudoponticoccus marisrubri

Class: Amino-acid degradation. Proteins placed by automatic annotation (unreviewed entries).

Member: 3-hydroxyisobutyrate dehydrogenase (EC 1.1.1.31). Genes: AVJ23_04565 (A0A0W7WMY0)
  3-hydroxy-2-methylpropanoate + NAD(+) = 2-methyl-3-oxopropanoate + NADH + H(+) [RHEA:17681]
